Benzoate degradation in unclassified Akkermansia (metagenomic species pangenome msp_0411)
Subsystem of Gut microbiome atlas model msp_0411, a genome-scale metabolic model of unclassified Akkermansia (metagenomic species pangenome msp_0411). It holds 8 reactions.
The model file names no subsystems; reactions are grouped by the subsystem or pathway that their identifiers have in BiGG, VMH, KEGG or MetaCyc, so a group may be only a fragment of its pathway.

reaction | equation | compartment | EC | gene rule | PMID
rxn00255: 4-Hydroxy-4-carboxymethyl-2-oxoglutarate pyruvate-lyase | 4-Carboxy-4-hydroxy-2-oxoadipate → Pyruvate + Oxaloacetate | cytosol | 4.1.3.17 | - | -
rxn00004: 4-Hydroxy-4-methyl-2-oxoglutarate pyruvate-lyase | 2 Pyruvate → Parapyruvate | cytosol | 4.1.3.17 | - | -
rxn00963: 4-hydroxybenzoate,NADPH:oxygen oxidoreductase (1-hydroxylating, | NADPH + O2 + 2 H+ + 4-Hydroxybenzoate → H2O + NADP + CO2 + Quinol | cytosol | 1.14.13.64 | - | -
rxn01452: (S)-3-Hydroxybutanoyl-CoA:NADP+ oxidoreductase | NADPH + H+ + Acetoacetyl-CoA → NADP + (S)-3-Hydroxybutyryl-CoA | cytosol | 1.1.1.157 | - | -
rxn01894: 4-Oxalocrotonate carboxy-lyase | H+ + 4-Oxalocrotonate ⇌ CO2 + Oxopent-4-enoate | cytosol | 4.1.1.77 | - | -
rxn02169: Glutaconyl-1-CoA carboxy-lyase | H+ + Glutaconyl-1-CoA → CO2 + Crotonyl-CoA | cytosol | 4.1.1.70 | - | -
rxn02483: 4-Carboxymuconolactone carboxy-lyase | H+ + 4-Carboxymuconolactone ⇌ CO2 + 3-oxoadipate-enol-lactone | cytosol | 4.1.1.44 | - | -
rxn03866: dicarboxylate 3oxoacyl-coa thiolase (c7:0) | CoA + 3-Ketopimelyl-CoA → Acetyl-CoA + Glutaryl-CoA | cytosol | 2.3.1.- | - | -